Organism: Populus trichocarpa
Source: PlantGSEA

Genes (1):
Potri.014G167200

Set: KEGG_ALPHA-1,6-MANNOSYL-GLYCOPROTEIN_BETA-1,2-N-ACETYLGLUCOSAMINYLTRANSFERASE
alpha-1,6-mannosyl-glycoprotein beta-1,2-N-acetylglucosaminyltransferase
